Gut microbiome atlas model msp_0254: Drug metabolism - cytochrome P450
Organism: unclassified Lachnoclostridium (metagenomic species pangenome msp_0254)
3 reactions.
The model file names no subsystems; reactions are grouped by the subsystem or pathway that their identifiers have in BiGG, VMH, KEGG or MetaCyc, so a group may be only a fragment of its pathway.

1. didemethylcitalopram:oxygen, EC 1.4.3.4
   H2O + O2 + Didemethylcitalopram → NH3 + H2O2 + Citalopram aldehyde  (cytosol)

2. Citalopram:oxygen oxidoreductase(deaminating)(flavin-containing), EC 1.4.3.4
   H2O + O2 + Citalopram → H2O2 + (CH3)2NH + Citalopram aldehyde  (cytosol)

3. Demethylcitalopram:oxygen, EC 1.4.3.4
   H2O + O2 + Demethylcitalopram → H2O2 + Methanamine + Citalopram aldehyde  (cytosol)